# Folate biosynthesis - Thalassobellus suaedae
KEGG pathway tsx00790
Organism: Thalassobellus suaedae (Prokaryotes > Bacteria > Bacteroidota > Thalassobellus)
Derived from the reference map by orthology, which does not show that the pathway is active here.
Only part of this genome's gene assignments is listed here.
Class: Metabolism > Metabolism of cofactors and vitamins

Tetrahydrofolate biosynthesis, GTP => THF (module M00126, partly present):
1. GTP => Formamidopyrimidine nucleoside triphosphate. GTP + H2O <=> Formamidopyrimidine nucleoside triphosphate (R00428, EC 3.5.4.16). Catalysed by GTP cyclohydrolase IA: folE (RHP49_01845), folE (RHP49_12525).
2. Formamidopyrimidine nucleoside triphosphate => 2,5-Diaminopyrimidine nucleoside triphosphate. Formamidopyrimidine nucleoside triphosphate + H2O <=> 2,5-Diaminopyrimidine nucleoside triphosphate + Formate (R05046, EC 3.5.4.16). Catalysed by GTP cyclohydrolase IA: folE.
3. 2,5-Diaminopyrimidine nucleoside triphosphate <=> 2,5-Diamino-6-(5'-triphosphoryl-3',4'-trihydroxy-2'-oxopentyl)-amino-4-oxopyrimidine (R05048, EC 3.5.4.16). Catalysed by GTP cyclohydrolase IA: folE.
4. 2,5-Diamino-6-(5'-triphosphoryl-3',4'-trihydroxy-2'-oxopentyl)-amino-4-oxopyrimidine => 7,8-Dihydroneopterin 3'-triphosphate. 7,8-Dihydroneopterin 3'-triphosphate + H2O <=> 2,5-Diamino-6-(5'-triphosphoryl-3',4'-trihydroxy-2'-oxopentyl)-amino-4-oxopyrimidine (R04639, EC 3.5.4.16). Catalysed by GTP cyclohydrolase IA: folE.
5. 7,8-Dihydroneopterin 3'-triphosphate => Dihydroneopterin phosphate. Reaction R04638.
6. Dihydroneopterin phosphate => 7,8-Dihydroneopterin. Reaction R04621.
- Alternative to steps 5-6: 7,8-Dihydroneopterin 3'-triphosphate => 7,8-Dihydroneopterin. 7,8-Dihydroneopterin 3'-triphosphate + 3 H2O <=> 7,8-Dihydroneopterin + 3 Orthophosphate (R04620, EC 3.1.3.1). Catalysed by alkaline phosphatase: RHP49_16655.
7. 7,8-Dihydroneopterin => 6-(Hydroxymethyl)-7,8-dihydropterin. 7,8-Dihydroneopterin <=> Glycolaldehyde + 6-(Hydroxymethyl)-7,8-dihydropterin (R03504, EC 4.1.2.25). Catalysed by 7,8-dihydroneopterin aldolase/epimerase/oxygenase: folB (RHP49_07065).
8. 6-(Hydroxymethyl)-7,8-dihydropterin => 6-Hydroxymethyl-7,8-dihydropterin diphosphate. Reaction R03503.
9. From the product of step 7: 6-(Hydroxymethyl)-7,8-dihydropterin => Dihydropteroate. 6-(Hydroxymethyl)-7,8-dihydropterin + 4-Aminobenzoate <=> Dihydropteroate + H2O (R03066, EC 2.5.1.15). Catalysed by dihydropteroate synthase: folP (RHP49_01755).
10. From the product of step 8: 6-Hydroxymethyl-7,8-dihydropterin diphosphate => Dihydropteroate. 6-Hydroxymethyl-7,8-dihydropterin diphosphate + 4-Aminobenzoate <=> Diphosphate + Dihydropteroate (R03067, EC 2.5.1.15). Catalysed by dihydropteroate synthase: folP.
11. Dihydropteroate => Dihydrofolate. ATP + Dihydropteroate + L-Glutamate <=> ADP + Orthophosphate + Dihydrofolate (R02237, EC 6.3.2.12, 6.3.2.17). Catalysed by dihydrofolate synthase / folylpolyglutamate synthase: RHP49_04185.
12. Dihydrofolate <=> Tetrahydrofolate. Tetrahydrofolate + NAD+ <=> Dihydrofolate + NADH + H+ (R00936, EC 1.5.1.3). Catalysed by dihydrofolate reductase: RHP49_09175. Alternatively: Tetrahydrofolate + NADP+ <=> Dihydrofolate + NADPH + H+ (R00939, EC 1.5.1.3). Catalysed by dihydrofolate reductase: RHP49_09175.

PreQ1 biosynthesis, GTP => 7-Aminomethyl-7-deazaguanine (module M00988, partly present):
1. GTP => Formamidopyrimidine nucleoside triphosphate. Reaction R00428 (folE), as in step 1 of module M00126.
2. Formamidopyrimidine nucleoside triphosphate => 2,5-Diaminopyrimidine nucleoside triphosphate. Reaction R05046 (folE), as in step 2 of module M00126.
3. 2,5-Diaminopyrimidine nucleoside triphosphate => 2,5-Diamino-6-(5'-triphosphoryl-3',4'-trihydroxy-2'-oxopentyl)-amino-4-oxopyrimidine. Reaction R05048 (folE), as in step 3 of module M00126.
4. 2,5-Diamino-6-(5'-triphosphoryl-3',4'-trihydroxy-2'-oxopentyl)-amino-4-oxopyrimidine => 7,8-Dihydroneopterin 3'-triphosphate. Reaction R04639 (folE), as in step 4 of module M00126.
5. 7,8-Dihydroneopterin 3'-triphosphate => 6-Carboxy-5,6,7,8-tetrahydropterin. 7,8-Dihydroneopterin 3'-triphosphate + H2O <=> 6-Carboxy-5,6,7,8-tetrahydropterin + Acetaldehyde + Triphosphate (R09959, EC 4.1.2.50). Catalysed by 6-pyruvoyltetrahydropterin/6-carboxytetrahydropterin synthase: RHP49_07565, RHP49_11740.
6. 6-Carboxy-5,6,7,8-tetrahydropterin => 7-Carboxy-7-carbaguanine. 6-Carboxy-5,6,7,8-tetrahydropterin <=> 7-Carboxy-7-carbaguanine + Ammonia (R10002, EC 4.3.99.3). Catalysed by 7-carboxy-7-deazaguanine synthase: RHP49_03615.
7. 7-Carboxy-7-carbaguanine => 7-Cyano-7-carbaguanine. Reaction R09978.
8. 7-Cyano-7-carbaguanine => 7-Aminomethyl-7-carbaguanine. Reaction R07605.

Molybdenum cofactor biosynthesis, GTP => molybdenum cofactor (module M00880, partly present):
1. GTP => (8S)-3',8-Cyclo-7,8-dihydroguanosine 5'-triphosphate. GTP + S-Adenosyl-L-methionine + Reduced acceptor <=> (8S)-3',8-Cyclo-7,8-dihydroguanosine 5'-triphosphate + 5'-Deoxyadenosine + L-Methionine + Acceptor (R09394, EC 4.1.99.22). Catalysed by GTP 3',8-cyclase: moaA (RHP49_00605).
2. (8S)-3',8-Cyclo-7,8-dihydroguanosine 5'-triphosphate => Precursor Z. (8S)-3',8-Cyclo-7,8-dihydroguanosine 5'-triphosphate + H2O <=> Precursor Z + Diphosphate (R11372, EC 4.6.1.17). Catalysed by cyclic pyranopterin monophosphate synthase: moaCB (RHP49_00600).
3. Precursor Z => Molybdopterin. Precursor Z + 2 Thiocarboxy-[sulfur-carrier protein] <=> Molybdopterin + 2 Sulfur-carrier protein (R09395, EC 2.8.1.12). Catalysed by molybdopterin synthase catalytic subunit: RHP49_00590.
4. Molybdopterin => Adenylated molybdopterin. Reaction R09726.
5. Adenylated molybdopterin => Molybdoenzyme molybdenum cofactor. Adenylated molybdopterin + Molybdate <=> Molybdoenzyme molybdenum cofactor + AMP + H2O (R09735, EC 2.10.1.1). Catalysed by molybdopterin molybdotransferase: RHP49_00560.

Further reactions:
- GTP => 2,5-Diamino-6-(5-phospho-D-ribosylamino)pyrimidin-4(3H)-one. GTP + 4 H2O <=> Formate + 2,5-Diamino-6-(5-phospho-D-ribosylamino)pyrimidin-4(3H)-one + 2 Orthophosphate (R00425, EC 3.5.4.25). Catalysed by 3,4-dihydroxy 2-butanone 4-phosphate synthase / GTP cyclohydrolase II: ribB (RHP49_16810).
- 7,8-Dihydroneopterin 3'-triphosphate => 6-Pyruvoyltetrahydropterin. 7,8-Dihydroneopterin 3'-triphosphate <=> 6-Pyruvoyltetrahydropterin + Triphosphate (R04286, EC 4.2.3.12). Catalysed by 6-pyruvoyltetrahydropterin/6-carboxytetrahydropterin synthase: RHP49_07565, RHP49_11740.
- 7,8-Dihydroneopterin => 7,8-Dihydroxanthopterin. 7,8-Dihydroneopterin + Oxygen <=> 7,8-Dihydroxanthopterin + Formate + Glycolaldehyde (R11037, EC 1.13.11.81). Catalysed by 7,8-dihydroneopterin aldolase/epimerase/oxygenase: folB.
- 7,8-Dihydroneopterin <=> 7,8-Dihydromonapterin (R11073, EC 5.1.99.8). Catalysed by 7,8-dihydroneopterin aldolase/epimerase/oxygenase: folB.
- Dihydrofolate <=> Folate. Dihydrofolate + NAD+ <=> Folate + NADH + H+ (R02235, EC 1.5.1.3). Catalysed by dihydrofolate reductase: RHP49_09175.
- Folate => Tetrahydrofolate. Tetrahydrofolate + 2 NAD+ <=> Folate + 2 NADH + 2 H+ (R00937, EC 1.5.1.3). Catalysed by dihydrofolate reductase: RHP49_09175.
- Tetrahydrofolate <=> THF-L-glutamate. ATP + Tetrahydrofolate + L-Glutamate <=> ADP + Orthophosphate + THF-L-glutamate (R00942, EC 6.3.2.17). Catalysed by dihydrofolate synthase / folylpolyglutamate synthase: RHP49_04185.
- Folate => Tetrahydrofolate. Tetrahydrofolate + 2 NADP+ <=> Folate + 2 NADPH + 2 H+ (R00940, EC 1.5.1.3). Catalysed by dihydrofolate reductase: RHP49_09175.
- Dihydrofolate <=> Folate. Dihydrofolate + NADP+ <=> Folate + NADPH + H+ (R02236, EC 1.5.1.3). Catalysed by dihydrofolate reductase: RHP49_09175.
- Tetrahydrobiopterin => 4a-Hydroxytetrahydrobiopterin. L-Phenylalanine + Tetrahydrobiopterin + Oxygen <=> L-Tyrosine + 4a-Hydroxytetrahydrobiopterin (R07211, EC 1.14.16.1). Catalysed by phenylalanine-4-hydroxylase: RHP49_00630.
- 4a-Hydroxytetrahydrobiopterin => Dihydrobiopterin. 4a-Hydroxytetrahydrobiopterin <=> Dihydrobiopterin + H2O (R04734, EC 4.2.1.96). Catalysed by 4a-hydroxytetrahydrobiopterin dehydratase: RHP49_15910.
- 7,8-Dihydrobiopterin => Tetrahydrobiopterin. Tetrahydrobiopterin + NADP+ <=> 7,8-Dihydrobiopterin + NADPH + H+ (R11765, EC 1.5.1.3). Catalysed by dihydrofolate reductase: RHP49_09175.
- Molybdoenzyme molybdenum cofactor => Guanylyl molybdenum cofactor. Molybdoenzyme molybdenum cofactor + GTP <=> Guanylyl molybdenum cofactor + Diphosphate (R11581, EC 2.7.7.77). Catalysed by molybdenum cofactor guanylyltransferase: RHP49_00575.
- Molybdoenzyme molybdenum cofactor => Cytidylyl molybdenum cofactor. Molybdoenzyme molybdenum cofactor + CTP <=> Cytidylyl molybdenum cofactor + Diphosphate (R11582, EC 2.7.7.76). Catalysed by molybdenum cofactor cytidylyltransferase: RHP49_00715.
- Chorismate => 4-Amino-4-deoxychorismate. Chorismate + L-Glutamine <=> 4-Amino-4-deoxychorismate + L-Glutamate (R01716, EC 2.6.1.85). Catalysed by para-aminobenzoate synthetase component I: pabB (RHP49_00770).
- THF-polyglutamate <=> THF-polyglutamate. ATP + THF-polyglutamate(n) + L-Glutamate <=> ADP + Orthophosphate + THF-polyglutamate(n+1) (R04241, EC 6.3.2.17). Catalysed by dihydrofolate synthase / folylpolyglutamate synthase: RHP49_04185.
